Organism: Caloramator australicus RC3. Proteins placed by automatic annotation (unreviewed entries).

Member: 8-amino-7-oxononanoate synthase (EC 2.3.1.47). Genes: CAAU_2378 (I7KWE0)
  6-carboxyhexanoyl-[ACP] + L-alanine + H(+) = (8S)-8-amino-7-oxononanoate + holo-[ACP] + CO2 [RHEA:42288]

Pathway: biotin biosynthesis (cofactor biosynthesis) in Caloramator australicus RC3.
